Peptidoglycan biosynthesis in Streptomyces tirandamycinicus

Class: Cell wall biogenesis. Proteins placed by automatic annotation (unreviewed entries).

Member: D-alanine--D-alanine ligase (EC 6.3.2.4). Genes: ddl (DDW44_22040, A0A2S1SXK4)
  2 D-alanine + ATP = D-alanyl-D-alanine + ADP + phosphate + H(+) [RHEA:11224]
Member: UDP-N-acetylmuramate dehydrogenase (EC 1.3.1.98). Genes: murB (DDW44_17880, A0A2S1SVM7)
  UDP-N-acetyl-alpha-D-muramate + NADP(+) = UDP-N-acetyl-3-O-(1-carboxyvinyl)-alpha-D-glucosamine + NADPH + H(+) [RHEA:12248]
Member: UDP-N-acetylmuramoyl-L-alanine--D-glutamate ligase (EC 6.3.2.9). Genes: murD (DDW44_03690, A0A2S1SNP3)
  UDP-N-acetyl-alpha-D-muramoyl-L-alanine + D-glutamate + ATP = UDP-N-acetyl-alpha-D-muramoyl-L-alanyl-D-glutamate + ADP + phosphate + H(+) [RHEA:16429]
Member: UDP-N-acetylglucosamine 1-carboxyvinyltransferase (EC 2.5.1.7). Genes: murA (DDW44_09760, A0A2S1SRL4)
  phosphoenolpyruvate + UDP-N-acetyl-alpha-D-glucosamine = UDP-N-acetyl-3-O-(1-carboxyvinyl)-alpha-D-glucosamine + phosphate [RHEA:18681]
Member: UDP-N-acetylmuramate--L-alanine ligase (EC 6.3.2.8). Genes: murC (DDW44_24540, A0A2S1SYW7)
  UDP-N-acetyl-alpha-D-muramate + L-alanine + ATP = UDP-N-acetyl-alpha-D-muramoyl-L-alanine + ADP + phosphate + H(+) [RHEA:23372]
Member: UDP-N-acetylmuramoyl-L-alanyl-D-glutamate--2,6-diaminopimelate ligase (EC 6.3.2.13). Genes: murE (DDW44_03705, A0A2S1SNL5)
  UDP-N-acetyl-alpha-D-muramoyl-L-alanyl-D-glutamate + meso-2,6-diaminopimelate + ATP = UDP-N-acetyl-alpha-D-muramoyl-L-alanyl-gamma-D-glutamyl-meso-2,6-diaminopimelate + ADP + phosphate + H(+) [RHEA:23676]
Member: UDP-N-acetylmuramoyl-tripeptide--D-alanyl-D-alanine ligase (EC 6.3.2.10). Genes: murF (DDW44_03700, A0A2S1SNL6)
  D-alanyl-D-alanine + UDP-N-acetyl-alpha-D-muramoyl-L-alanyl-gamma-D-glutamyl-meso-2,6-diaminopimelate + ATP = UDP-N-acetyl-alpha-D-muramoyl-L-alanyl-gamma-D-glutamyl-meso-2,6-diaminopimeloyl-D-alanyl-D-alanine + ADP + phosphate + H(+) [RHEA:28374]
Member: phospho-N-acetylmuramoyl-pentapeptide-transferase (EC 2.7.8.13). Genes: mraY (DDW44_03695, A0A2S1SNN6)
  UDP-N-acetyl-alpha-D-muramoyl-L-alanyl-gamma-D-glutamyl-meso-2,6-diaminopimeloyl-D-alanyl-D-alanine + di-trans,octa-cis-undecaprenyl phosphate = di-trans,octa-cis-undecaprenyl diphospho-N-acetyl-alpha-D-muramoyl-L-alanyl-D-glutamyl-meso-2,6-diaminopimeloyl-D-alanyl-D-alanine + UMP [RHEA:28386]
Member: undecaprenyldiphospho-muramoylpentapeptide beta-N-acetylglucosaminyltransferase (EC 2.4.1.227). Genes: murG (DDW44_03680, A0A2S1SNL4)
  di-trans,octa-cis-undecaprenyl diphospho-N-acetyl-alpha-D-muramoyl-L-alanyl-D-glutamyl-meso-2,6-diaminopimeloyl-D-alanyl-D-alanine + UDP-N-acetyl-alpha-D-glucosamine = di-trans,octa-cis-undecaprenyl diphospho-[N-acetyl-alpha-D-glucosaminyl-(1->4)]-N-acetyl-alpha-D-muramoyl-L-alanyl-D-glutamyl-meso-2,6-diaminopimeloyl-D-alanyl-D-alanine + UDP + H(+) [RHEA:31227]
Member: lipid II isoglutaminyl synthase (glutamine-hydrolyzing) (EC 6.3.5.13); glutaminase (EC 3.5.1.2). Genes: gatD (DDW44_01690, A0A2S1SML6)
  beta-D-GlcNAc-(1->4)-Mur2Ac(oyl-L-Ala-gamma-D-Glu-L-Lys-D-Ala-D-Ala)-di-trans,octa-cis-undecaprenyl diphosphate + L-glutamine + ATP + H2O = beta-D-GlcNAc-(1->4)-Mur2Ac(oyl-L-Ala-D-isoglutaminyl-L-Lys-D-Ala-D-Ala)-di-trans,octa-cis-undecaprenyl diphosphate + L-glutamate + ADP + phosphate + H(+) [RHEA:57928]
  L-glutamine + H2O = L-glutamate + NH4(+) [RHEA:15889]
Member: lipid II isoglutaminyl synthase (glutamine-hydrolyzing) (EC 6.3.5.13). Genes: murT (DDW44_01685, A0A2S1SMJ4)
  beta-D-GlcNAc-(1->4)-Mur2Ac(oyl-L-Ala-gamma-D-Glu-L-Lys-D-Ala-D-Ala)-di-trans,octa-cis-undecaprenyl diphosphate + L-glutamine + ATP + H2O = beta-D-GlcNAc-(1->4)-Mur2Ac(oyl-L-Ala-D-isoglutaminyl-L-Lys-D-Ala-D-Ala)-di-trans,octa-cis-undecaprenyl diphosphate + L-glutamate + ADP + phosphate + H(+) [RHEA:57928]
  beta-D-GlcNAc-(1->4)-Mur2Ac(oyl-L-Ala-gamma-D-O-P-Glu-L-Lys-D-Ala-D-Ala)-di-trans,octa-cis-undecaprenyl diphosphate + NH4(+) = beta-D-GlcNAc-(1->4)-Mur2Ac(oyl-L-Ala-D-isoglutaminyl-L-Lys-D-Ala-D-Ala)-di-trans,octa-cis-undecaprenyl diphosphate + phosphate + H(+) [RHEA:57932]
  beta-D-GlcNAc-(1->4)-Mur2Ac(oyl-L-Ala-gamma-D-Glu-L-Lys-D-Ala-D-Ala)-di-trans,octa-cis-undecaprenyl diphosphate + ATP = beta-D-GlcNAc-(1->4)-Mur2Ac(oyl-L-Ala-gamma-D-O-P-Glu-L-Lys-D-Ala-D-Ala)-di-trans,octa-cis-undecaprenyl diphosphate + ADP [RHEA:59488]
Other members. Genes: DDW44_04065 (A0A2S1SNS6), DDW44_18905 (A0A2S1SW41), DDW44_19115 (A0A2S1SWC1), DDW44_18790 (A0A2S1SWE1), DDW44_21405 (A0A2S1SXB9), DDW44_21410 (A0A2S1SXD3)
